Organism: Citrus sinensis
Source: PlantRegMap
Method: promoter scan with the factor's binding motif, no further support

Genes with the motif in their promoter (488):
orange1.1g039661m.g, orange1.1g008807m.g, orange1.1g039898m.g, orange1.1g039914m.g, orange1.1g031133m.g, orange1.1g035621m.g, orange1.1g011786m.g, orange1.1g023118m.g, orange1.1g039342m.g, orange1.1g036928m.g, orange1.1g030276m.g, orange1.1g001071m.g, orange1.1g037763m.g, orange1.1g039676m.g, orange1.1g026365m.g, orange1.1g022192m.g, orange1.1g038666m.g, orange1.1g039808m.g, orange1.1g027161m.g, orange1.1g028122m.g, orange1.1g047819m.g, orange1.1g009454m.g, orange1.1g037846m.g, orange1.1g043881m.g, orange1.1g023422m.g,
orange1.1g024188m.g, orange1.1g036240m.g, orange1.1g022337m.g, orange1.1g037925m.g, orange1.1g020730m.g, orange1.1g016631m.g, orange1.1g032371m.g, orange1.1g008916m.g, orange1.1g036022m.g, orange1.1g048629m.g, orange1.1g031640m.g, orange1.1g023970m.g, orange1.1g032956m.g, orange1.1g041388m.g, orange1.1g022473m.g, orange1.1g040367m.g, orange1.1g013686m.g, orange1.1g007149m.g, orange1.1g014913m.g, orange1.1g020748m.g, orange1.1g023810m.g, orange1.1g001761m.g, orange1.1g017853m.g, orange1.1g035815m.g, orange1.1g030233m.g,
orange1.1g036588m.g, orange1.1g035154m.g, orange1.1g004023m.g, orange1.1g013579m.g, orange1.1g043576m.g, orange1.1g040605m.g, orange1.1g006700m.g, orange1.1g035257m.g, orange1.1g010745m.g, orange1.1g016533m.g, orange1.1g041871m.g, orange1.1g042988m.g, orange1.1g024275m.g, orange1.1g040062m.g, orange1.1g010323m.g, orange1.1g036263m.g, orange1.1g020880m.g, orange1.1g045899m.g, orange1.1g044242m.g, orange1.1g044525m.g, orange1.1g019275m.g, orange1.1g034426m.g, orange1.1g037612m.g, orange1.1g022820m.g, orange1.1g045206m.g,
orange1.1g035748m.g, orange1.1g014325m.g, orange1.1g040795m.g, orange1.1g042124m.g, orange1.1g040260m.g, orange1.1g001126m.g, orange1.1g029717m.g, orange1.1g039575m.g, orange1.1g040379m.g, orange1.1g041536m.g, orange1.1g000054m.g, orange1.1g001007m.g, orange1.1g025027m.g, orange1.1g016836m.g, orange1.1g002435m.g, orange1.1g018341m.g, orange1.1g037464m.g, orange1.1g031669m.g, orange1.1g039602m.g, orange1.1g041299m.g, orange1.1g044580m.g, orange1.1g006489m.g, orange1.1g003457m.g, orange1.1g036296m.g, orange1.1g040691m.g,
orange1.1g010889m.g, orange1.1g013591m.g, orange1.1g044475m.g, orange1.1g015429m.g, orange1.1g004428m.g, orange1.1g045687m.g, orange1.1g034342m.g, orange1.1g029582m.g, orange1.1g047999m.g, orange1.1g040861m.g, orange1.1g039343m.g, orange1.1g016426m.g, orange1.1g021320m.g, orange1.1g042026m.g, orange1.1g048775m.g, orange1.1g036709m.g, orange1.1g031436m.g, orange1.1g045669m.g, orange1.1g006834m.g, orange1.1g010129m.g, orange1.1g043102m.g, orange1.1g009386m.g, orange1.1g001378m.g, orange1.1g017464m.g, orange1.1g041046m.g,
orange1.1g005156m.g, orange1.1g043449m.g, orange1.1g037436m.g, orange1.1g045214m.g, orange1.1g038417m.g, orange1.1g047607m.g, orange1.1g020753m.g, orange1.1g022479m.g, orange1.1g034812m.g, orange1.1g045264m.g, orange1.1g046153m.g, orange1.1g043089m.g, orange1.1g014908m.g, orange1.1g047121m.g, orange1.1g047060m.g, orange1.1g018524m.g, orange1.1g014235m.g, orange1.1g039538m.g, orange1.1g034396m.g, orange1.1g040615m.g, orange1.1g002808m.g, orange1.1g031966m.g, orange1.1g013934m.g, orange1.1g040599m.g, orange1.1g033182m.g,
orange1.1g042236m.g, orange1.1g047201m.g, orange1.1g039467m.g, orange1.1g035521m.g, orange1.1g044862m.g, orange1.1g043882m.g, orange1.1g035103m.g, orange1.1g002929m.g, orange1.1g031902m.g, orange1.1g048355m.g, orange1.1g015770m.g, orange1.1g037238m.g, orange1.1g035614m.g, orange1.1g003725m.g, orange1.1g010908m.g, orange1.1g048562m.g, orange1.1g025626m.g, orange1.1g020619m.g, orange1.1g014366m.g, orange1.1g048175m.g, orange1.1g024897m.g, orange1.1g026263m.g, orange1.1g016978m.g, orange1.1g037802m.g, orange1.1g012716m.g,
orange1.1g040563m.g, orange1.1g019760m.g, orange1.1g039887m.g, orange1.1g042398m.g, orange1.1g038187m.g, orange1.1g044684m.g, orange1.1g031533m.g, orange1.1g048360m.g, orange1.1g043183m.g, orange1.1g031244m.g, orange1.1g037151m.g, orange1.1g036635m.g, orange1.1g048343m.g, orange1.1g044805m.g, orange1.1g041964m.g, orange1.1g019249m.g, orange1.1g037100m.g, orange1.1g011789m.g, orange1.1g036782m.g, orange1.1g046747m.g, orange1.1g000497m.g, orange1.1g045711m.g, orange1.1g003086m.g, orange1.1g045418m.g, orange1.1g019915m.g,
orange1.1g037957m.g, orange1.1g039087m.g, orange1.1g038474m.g, orange1.1g035256m.g, orange1.1g032997m.g, orange1.1g039211m.g, orange1.1g025686m.g, orange1.1g046848m.g, orange1.1g040220m.g, orange1.1g037111m.g, orange1.1g018843m.g, orange1.1g037593m.g, orange1.1g035503m.g, orange1.1g046036m.g, orange1.1g014537m.g, orange1.1g040783m.g, orange1.1g043555m.g, orange1.1g043692m.g, orange1.1g017613m.g, orange1.1g025405m.g, orange1.1g045871m.g, orange1.1g037890m.g, orange1.1g047008m.g, orange1.1g002382m.g, orange1.1g041340m.g,
orange1.1g027763m.g, orange1.1g024721m.g, orange1.1g032258m.g, orange1.1g045176m.g, orange1.1g048760m.g, orange1.1g039143m.g, orange1.1g010912m.g, orange1.1g040556m.g, orange1.1g040132m.g, orange1.1g012090m.g, orange1.1g025591m.g, orange1.1g008544m.g, orange1.1g002201m.g, orange1.1g014374m.g, orange1.1g008898m.g, orange1.1g046537m.g, orange1.1g048743m.g, orange1.1g036009m.g, orange1.1g035888m.g, orange1.1g025102m.g, orange1.1g045495m.g, orange1.1g003141m.g, orange1.1g047539m.g, orange1.1g001461m.g, orange1.1g048365m.g,
orange1.1g019155m.g, orange1.1g041714m.g, orange1.1g034554m.g, orange1.1g044502m.g, orange1.1g023190m.g, orange1.1g040923m.g, orange1.1g045884m.g, orange1.1g044447m.g, orange1.1g008293m.g, orange1.1g015181m.g, orange1.1g034447m.g, orange1.1g035510m.g, orange1.1g041078m.g, orange1.1g040064m.g, orange1.1g013807m.g, orange1.1g046538m.g, orange1.1g037531m.g, orange1.1g006637m.g, orange1.1g037690m.g, orange1.1g011590m.g, orange1.1g044593m.g, orange1.1g037623m.g, orange1.1g036670m.g, orange1.1g043781m.g, orange1.1g007423m.g,
orange1.1g006897m.g, orange1.1g015328m.g, orange1.1g042092m.g, orange1.1g029068m.g, orange1.1g012119m.g, orange1.1g044896m.g, orange1.1g042320m.g, orange1.1g037662m.g, orange1.1g045201m.g, orange1.1g047084m.g, orange1.1g004396m.g, orange1.1g034444m.g, orange1.1g003778m.g, orange1.1g023601m.g, orange1.1g008834m.g, orange1.1g020318m.g, orange1.1g028962m.g, orange1.1g010848m.g, orange1.1g037091m.g, orange1.1g040930m.g, orange1.1g039636m.g, orange1.1g014069m.g, orange1.1g032100m.g, orange1.1g045152m.g, orange1.1g040600m.g,
orange1.1g011362m.g, orange1.1g014126m.g, orange1.1g040843m.g, orange1.1g013636m.g, orange1.1g029016m.g, orange1.1g042851m.g, orange1.1g035841m.g, orange1.1g017751m.g, orange1.1g011578m.g, orange1.1g033354m.g, orange1.1g046037m.g, orange1.1g014317m.g, orange1.1g029587m.g, orange1.1g014153m.g, orange1.1g046414m.g, orange1.1g008000m.g, orange1.1g004760m.g, orange1.1g035296m.g, orange1.1g005927m.g, orange1.1g040342m.g, orange1.1g048258m.g, orange1.1g017601m.g, orange1.1g040209m.g, orange1.1g021974m.g, orange1.1g041678m.g,
orange1.1g038067m.g, orange1.1g039049m.g, orange1.1g035574m.g, orange1.1g019763m.g, orange1.1g035698m.g, orange1.1g029592m.g, orange1.1g022405m.g, orange1.1g039207m.g, orange1.1g042660m.g, orange1.1g016305m.g, orange1.1g012836m.g, orange1.1g045893m.g, orange1.1g038287m.g, orange1.1g001837m.g, orange1.1g044354m.g, orange1.1g042777m.g, orange1.1g008749m.g, orange1.1g046409m.g, orange1.1g026536m.g, orange1.1g001602m.g, orange1.1g038444m.g, orange1.1g043556m.g, orange1.1g021859m.g, orange1.1g026049m.g, orange1.1g000179m.g,
orange1.1g044620m.g, orange1.1g006828m.g, orange1.1g020739m.g, orange1.1g019423m.g, orange1.1g035378m.g, orange1.1g039247m.g, orange1.1g042616m.g, orange1.1g017479m.g, orange1.1g041089m.g, orange1.1g005621m.g, orange1.1g043998m.g, orange1.1g029249m.g, orange1.1g015440m.g, orange1.1g031656m.g, orange1.1g028917m.g, orange1.1g017170m.g, orange1.1g004564m.g, orange1.1g035262m.g, orange1.1g036633m.g, orange1.1g009530m.g, orange1.1g006402m.g, orange1.1g027074m.g, orange1.1g027507m.g, orange1.1g030384m.g, orange1.1g039997m.g,
orange1.1g040107m.g, orange1.1g028581m.g, orange1.1g024326m.g, orange1.1g034239m.g, orange1.1g037355m.g, orange1.1g026766m.g, orange1.1g036852m.g, orange1.1g024072m.g, orange1.1g032877m.g, orange1.1g002750m.g, orange1.1g041978m.g, orange1.1g007573m.g, orange1.1g042910m.g, orange1.1g013470m.g, orange1.1g008032m.g, orange1.1g046870m.g, orange1.1g010547m.g, orange1.1g037909m.g, orange1.1g016163m.g, orange1.1g040718m.g, orange1.1g039560m.g, orange1.1g044007m.g, orange1.1g020845m.g, orange1.1g024490m.g, orange1.1g046139m.g,
orange1.1g026274m.g, orange1.1g040148m.g, orange1.1g019012m.g, orange1.1g044344m.g, orange1.1g030208m.g, orange1.1g045149m.g, orange1.1g005958m.g, orange1.1g023195m.g, orange1.1g027673m.g, orange1.1g038968m.g, orange1.1g039046m.g, orange1.1g041353m.g, orange1.1g046225m.g, orange1.1g039755m.g, orange1.1g048670m.g, orange1.1g037234m.g, orange1.1g041850m.g, orange1.1g044943m.g, orange1.1g026345m.g, orange1.1g024647m.g, orange1.1g031187m.g, orange1.1g003114m.g, orange1.1g042689m.g, orange1.1g001573m.g, orange1.1g008762m.g,
orange1.1g004232m.g, orange1.1g021771m.g, orange1.1g038405m.g, orange1.1g036580m.g, orange1.1g044380m.g, orange1.1g030560m.g, orange1.1g038852m.g, orange1.1g039402m.g, orange1.1g039313m.g, orange1.1g045267m.g, orange1.1g025740m.g, orange1.1g025114m.g, orange1.1g040344m.g, orange1.1g001409m.g, orange1.1g040810m.g, orange1.1g036308m.g, orange1.1g040453m.g, orange1.1g029046m.g, orange1.1g015481m.g, orange1.1g038601m.g, orange1.1g019250m.g, orange1.1g047036m.g, orange1.1g020458m.g, orange1.1g034155m.g, orange1.1g040384m.g,
orange1.1g041703m.g, orange1.1g047991m.g, orange1.1g046822m.g, orange1.1g043544m.g, orange1.1g040995m.g, orange1.1g023074m.g, orange1.1g012046m.g, orange1.1g038292m.g, orange1.1g008805m.g, orange1.1g040338m.g, orange1.1g029500m.g, orange1.1g015317m.g, orange1.1g001896m.g, orange1.1g012038m.g, orange1.1g028129m.g, orange1.1g008373m.g, orange1.1g037312m.g, orange1.1g040661m.g, orange1.1g040276m.g, orange1.1g000812m.g, orange1.1g048381m.g, orange1.1g047518m.g, orange1.1g043480m.g, orange1.1g039088m.g, orange1.1g033019m.g,
orange1.1g043761m.g, orange1.1g016356m.g, orange1.1g006183m.g, orange1.1g011677m.g, orange1.1g045551m.g, orange1.1g047259m.g, orange1.1g039743m.g, orange1.1g044553m.g, orange1.1g007587m.g, orange1.1g012785m.g, orange1.1g046946m.g, orange1.1g017767m.g, orange1.1g002784m.g

Regulon: orange1.1g009831m.g targets
